Organism: Pseudooceanicola batsensis HTCC2597. Proteins placed by automatic annotation (unreviewed entries).

Other members. Genes: efp (OB2597_08819, A3TUN6)

Pathway: polypeptide chain elongation (protein biosynthesis) in Pseudooceanicola batsensis HTCC2597.
